Type IV secretion system in Domibacillus DTU 2020 1001157 1 SI ALB TIR 016

Genome GCF_032341995.1 (Bacilli); 2 of 18 orthologous groups present.

- VirB4, Type IV secretion system ATPase VirB4 (COG3451): RRU94_RS02475 (WP_315691664.1, 657 aa)
- VirD4, Type IV secretion/DNA transfer system ATPase VirD4/TraG/TraD (COG3505): RRU94_RS02505 (WP_315691670.1, 872 aa)
Not found in this genome: VirB1 (COG6031), VirB2 (COG3838), VirB3 (COG3702), VirB5 (COG6032), VirB6 (COG3704), VirB7 (COG6033), VirB8 (COG3736), VirB9 (COG3504), VirB10 (COG2948), VirB11 (COG0630), VirD2 (COG3843), VirJ (COG3946), TraF (COG4959), TrbD (COG5268), TrbF (COG3701), TrbL (COG3846)
